EMBL GEMs Derxia gummosa DSM 723, a genome-scale metabolic model of Derxia gummosa DSM 723: subsystems with one or two reactions
The model file names no subsystems; reactions are grouped by the subsystem or pathway that their identifiers have in BiGG, VMH, KEGG or MetaCyc, so a group may be only a fragment of its pathway.

Benzoate degradation
- CoA + 3-Oxoadipyl-CoA => Acetyl-CoA + Succinyl-CoA in the cytosol. 3-oxoadipyl-CoA thiolase (EC 2.3.1.174), encoded by WP_028311754.1 or WP_028312141.1.

Urea cycle and metabolism of amino groups
- 4-Aminobutanal + H2O + NADP+ => 4-Aminobutanoate + 2 H+ + NADPH in the cytosol. 4-Aminobutyraldehyde:NAD+ oxidoreductase (EC 1.2.1.3), encoded by WP_028310075.1.

Aminosugars metabolism
- N-Acetyl-D-glucosamine 6-phosphate <=> N-Acetyl-D-glucosamine 1-phosphate in the cytosol. Phosphoacetylglucosamine mutase (EC 5.4.2.3), no gene assigned.

Carbohydrate Metabolism
- (S)-2-Acetolactate + H+ => CO2 + R Acetoin in the cytosol. Acetolactate decarboxylase (EC 4.1.1.5), encoded by WP_051379128.1.

Propanoate metabolism
- ATP + CoA + Propionate (n-C3:0) => AMP + Propanoyl-CoA + Diphosphate in the cytosol. Acetyl-CoA synthase (propionate) (EC 6.2.1.17), encoded by WP_028312770.1 or WP_084545335.1.
- CoA + NAD+ + (S)-Methylmalonate semialdehyde => CO2 + NADH + Propanoyl-CoA in the cytosol. (S)-Methylmalonate semialdehyde:NAD+ oxidoreductase (CoA-propanoylating) (EC 1.2.1.27), encoded by WP_028311695.1 or WP_034412654.1.

Purine synthesis
- Adenosine + GTP => AMP + GDP + H+ in the cytosol. Adenosine kinase, encoded by WP_028310618.1.
- Adenosine + DGTP => AMP + DGDP + H+ in the cytosol. Adenosine kinase, encoded by WP_028310618.1.

Coenzymes and prosthetic groups
- 5-amino-1-(5-phospho-D-ribosyl)imidazole + H2O => 4-Amino-5-hydroxymethyl-2-methylpyrimidine + Glycolaldehyde + 0.5 O2 + Phosphate in the cytosol. 4 amino 5 hydroxymethyl 2 methylpyrimidine synthetase, no gene assigned.

Purine metabolism (De novo)
- 5-amino-1-(5-phospho-D-ribosyl)imidazole + ATP + CO2 + H2O => 5-amino-1-(5-phospho-D-ribosyl)imidazole-4-carboxylate + ADP + 2 H+ + Phosphate in the cytosol. Phosphoribosylaminoimidazole carboxylase  ATP dependent, encoded by WP_028310171.1 and WP_051377892.1.

Glycerolipid metabolism
- D-Glyceraldehyde + H+ + NADPH => Glycerol + NADP+ in the cytosol. Alcohol dehydrogenase  glycerol  NADP (EC 1.1.1.72), encoded by WP_028310892.1.
- D-Glyceraldehyde + H2O + NAD+ => (R)-Glycerate + 2 H+ + NADH in the cytosol. D-Glyceraldehyde dehydrogenase (EC 1.2.1.3), encoded by WP_028310075.1 or WP_028311670.1.

Redox Metabolism
- Formaldehyde + H2O + NAD+ => Formate + 2 H+ + NADH in the cytosol. Aldehyde dehydrogenase  formaldehyde  NAD (EC 1.2.1.46), encoded by WP_028311670.1.

Glycine, serine and threonine metabolism
- Betaine aldehyde + H2O + NAD+ => Glycine betaine + 2 H+ + NADH in the cytosol. Betaine-aldehyde dehydrogenase (EC 1.2.1.8), encoded by WP_084544763.1.
- L-Serine => H+ + Pyruvate + Ammonia in the cytosol. SER AL (EC 4.3.1.19), encoded by WP_028310639.1.

Alternate Carbon and Nitrogen source, Amines and Polyamines Metabolism
- Betaine aldehyde + H2O + NADP+ => Glycine betaine + 2 H+ + NADPH in the cytosol. Betaine-aldehyde dehydrogenase (EC 1.2.1.8), encoded by WP_084544763.1.
- H2O + Choline sulfate => Choline + H+ + Sulfate in the cytosol. CHOLINE-SULFATASE-RXN (EC 3.1.6.6), encoded by WP_028311840.1.

Starch and sucrose metabolism
- H2O + Cellobiose => 2 D-Glucose in the cytosol. Beta-glucosidase (EC 3.2.1.74), encoded by WP_051378274.1.

Other Amino Acid Metabolism
- Choline + NAD+ => Betaine aldehyde + H+ + NADH in the cytosol. Choline dehydrogenase (EC 1.1.1.1), encoded by WP_028310579.1.
- L-Alanine + Reduced glutathione => Cys-Gly + 5 L Glutamyl L alanine in the cytosol. G glutamyltransferase (EC 2.3.2.2), encoded by WP_028310103.1 and WP_028310250.1.

Transport, ABC system
- ATP [cytosol] + H2O [cytosol] + Choline sulfate [periplasm] => ADP [cytosol] + H+ [cytosol] + Phosphate [cytosol] + Choline sulfate [cytosol]. Choline sulfate ABC transporter, no gene assigned.
- ATP [cytosol] + H2O [cytosol] + Urea [periplasm] => ADP [cytosol] + H+ [cytosol] + Phosphate [cytosol] + Urea [cytosol]. Urea transport via ABC system (periplasm), encoded by WP_028311033.1 and WP_028311034.1 and WP_028311035.1 and WP_028311038.1 and WP_051378589.1.

Fatty Acid Metabolism
- H+ + NADPH + O2 + Palmitoyl-CoA (n-C16:0CoA) => 2 H2O + Hexadecenoyl-CoA (n-C16:1CoA) + NADP+ in the cytosol. Palmitoyl CoA desaturase  n C160CoA   n C161CoA (EC 1.14.19.1), encoded by WP_084544843.1.
- 3 H+ + Malonyl-CoA + 2 NADPH + Octadecanoate (n-C18:0) => CO2 + CoA + H2O + 2 NADP+ + Arachidic acid in the cytosol. FAS200, no gene assigned.

Purine metabolism
- ATP + Deoxyguanosine => ADP + DGMP + H+ in the cytosol. Deoxyguanosine kinase (EC 2.7.1.113, 2.7.1.145, 2.7.1.74), encoded by WP_028313073.1.

Folate biosynthesis
- Dihydroneopterin => Glycolaldehyde + 2 Amino 4 hydroxy 6 hydroxymethyl 7 8 dihydropteridine in the cytosol. Dihydroneopterin aldolase, no gene assigned.
- 4-Aminobenzoate + 2 Amino 4 hydroxy 6 hydroxymethyl 7 8 dihydropteridine => Dihydropteroate + H2O in the cytosol. Dihydropteroate synthase, encoded by WP_034410260.1.

Riboflavin metabolism
- GTP + 3 H2O => Formate + 2 H+ + Diphosphate + 2 5 Diamino 6 hydroxy 4 5 phosphoribosylamino pyrimidine in the cytosol. GTP cyclohydrolase II, encoded by WP_028310197.1 or WP_051378936.1.
- H+ + H2O + 2 5 Diamino 6 hydroxy 4 5 phosphoribosylamino pyrimidine => 5-Amino-6-(5'-phosphoribosylamino)uracil + Ammonium in the cytosol. Diaminohydroxyphosphoribosylaminopyrimidine deaminase, encoded by WP_028310446.1.

Nucleotides and nucleic acids
- ATP + Deoxyinosine => ADP + DIMP in the cytosol. Deoxyinosine kinase, encoded by WP_028313073.1.
- 2 H2O + O2 + Urate => Allantoin + CO2 + Hydrogen peroxide in the cytosol. Uricase (EC 1.7.3.3), encoded by WP_051378990.1.

Fatty acid synthesis
- 3 H+ + Malonyl-[acyl-carrier protein] + 2 NADPH + Octadecanoyl-ACP (n-C18:0ACP) => Acyl carrier protein + CO2 + H2O + 2 NADP+ + Eicosanoyl-ACP (n-C20:0) in the cytosol. Fatty acid biosynthesis (n-C20:0), no gene assigned.

Fructose and mannose metabolism
- D-Fructose 1-phosphate <=> Dihydroxyacetone phosphate + D-Glyceraldehyde in the cytosol. D Fructose 1 phosphate D glyceraldehyde 3 phosphate lyase (EC 4.1.2.13), encoded by WP_028310174.1.
- GTP + H+ + D-Mannose 1-phosphate => GDP-D-mannose + Diphosphate in the cytosol. Mannose 1 phosphate guanylyltransferase (EC 2.7.7.13), encoded by WP_084545213.1.

Methane metabolism
- Formate + NAD+ => CO2 + NADH in the cytosol. Formate dehydrogenase (EC 1.2.1.2), encoded by (WP_051377932.1 and WP_084545378.1) or (WP_028312926.1 and WP_028312927.1 and WP_034412323.1 and WP_051379077.1).

Membrane bioenergetics
- FMN + H+ + NADPH => NADP+ + Flavin mononucleotide reduced in the cytosol. FMN reductase  NADPH dependent, encoded by WP_028312115.1.

Photosynthesis
- H+ + NADP+ + 2 Reduced ferredoxin <=> NADPH + 2 Oxidized ferredoxin in the cytosol. Ferredoxin---NADP+ reductase (EC 1.18.1.2), no gene assigned.

Galactose metabolism
- Alpha-D-Galactose 1-phosphate + H+ + UTP <=> Diphosphate + UDPgalactose in the cytosol. Galactose 1 phosphate uridylyltransferase (EC 2.7.7.64), no gene assigned.

Glyoxylate and dicarboxylate metabolism
- Glycolate + O2 => Glyoxylate + Hydrogen peroxide in the cytosol. Glycolate oxidase (EC 1.1.3.15), encoded by WP_028311103.1 and WP_028311104.1 and WP_084544895.1.
- Glyoxylate + H2O + NAD+ => 2 H+ + NADH + Oxalate in the cytosol. Glyoxylate oxidase, encoded by WP_028310075.1 or WP_028311670.1.

Glyoxylate Metabolism
- Glyoxylate + H+ + NADH => Glycolate + NAD+ in the cytosol. Glycolate dehydrogenase (NAD) (EC 1.1.1.79), encoded by WP_028311698.1 or WP_034411478.1.
- Glyoxylate + H+ + NADPH => Glycolate + NADP+ in the cytosol. Glycolate dehydrogenase (NADP) (EC 1.1.1.79), encoded by WP_028311698.1.

Calvin cycle/Pentose phosphate pathway
- (R)-S-Lactoylglutathione <=> Reduced glutathione + Methylglyoxal in the cytosol. Glyoxalase I; Ni-dependent (EC 4.4.1.5), encoded by WP_028313123.1.
- ATP + D-Ribulose 5-phosphate => ADP + H+ + D-Ribulose 1,5-bisphosphate in the cytosol. Phosphoribulokinase (EC 2.7.1.19), no gene assigned.

Glutathione metabolism
- 2 Reduced glutathione + Hydrogen peroxide => Oxidized glutathione + 2 H2O in the cytosol. Glutathione peridoxase (EC 1.11.1.9), encoded by WP_028309961.1 or WP_028310716.1.
- ATP + 2 H2O + 5-Oxoproline => ADP + L-Glutamate + H+ + Phosphate in the cytosol. 5-Oxoproline amidohydrolase (ATP-hydrolysing) (ir) (EC 3.5.2.9), encoded by WP_028311205.1.

Laminarine Metabolism
- 14 H2O + Laminarin (n=30 repeat units, beta -1,3 glc) => 15 Laminaribiose in the extracellular space. Laminarinase (extracellular), encoded by WP_051377879.1.

Polyprenyl Metabolism
- 2-C-methyl-D-erythritol 2,4-cyclodiphosphate + H+ => 1-hydroxy-2-methyl-2-(E)-butenyl 4-diphosphate + H2O in the cytosol. 2C-methyl-D-erythritol 2,4 cyclodiphosphate dehydratase, encoded by WP_051379060.1.

Inositol phosphate metabolism
- D-Glucose 6-phosphate => 1D-myo-Inositol 1-phosphate in the cytosol. Myo Inositol 1 phosphate synthase (EC 5.5.1.4), no gene assigned.

1 2 Propanediol Catabolism
- CoA + NAD+ + Propanal <=> H+ + NADH + Propanoyl-CoA in the cytosol. Methylmalonate-semialdehyde dehydrogenase (propanol) (EC 1.2.1.87), encoded by WP_028311695.1.

Inositol Metabolism
- CoA + Malonate semialdehyde + NAD+ => Acetyl-CoA + CO2 + NADH in the cytosol. Methylmalonate-semialdehyde dehydrogenase (malonic semialdehyde) (EC 1.2.1.27), encoded by WP_028311695.1.

Other
- H+ + Ammonia <=> Ammonium in the cytosol. Ammomnium proton dissociation, spontaneous (no gene).

Biomass and maintenance functions
- ATP + H2O => ADP + H+ + Phosphate in the cytosol. Nucleoside-triphosphatase (ATP) (EC 3.6.4.9), encoded by WP_028310784.1 or WP_028312622.1 or WP_028312912.1 or WP_051378154.1.
- ATP + H2O => ADP + H+ + Phosphate in the cytosol. ATP maintenance requirement (EC 3.6.1.15, 3.6.1.3, 3.6.1.5), spontaneous (no gene).

Amino Acid Metabolism
- N2-Acetyl-L-ornithine + L-Glutamate <=> N-Acetyl-L-glutamate + Ornithine in the cytosol. Ornithine transacetylase (EC 2.3.1.35), encoded by WP_028310280.1 or WP_028310509.1.

Gluconeogenesis
- H+ + Pyruvate + Lipoamide => CO2 + S-Acetyldihydrolipoamide in the cytosol. Pyruvate dehydrogenase (lipoamide) (EC 1.2.4.1), encoded by WP_028312514.1.
- CoA + S-Acetyldihydrolipoamide <=> Acetyl-CoA + Dihydrolipoamide in the cytosol. Pyruvate dehydrogenase (dihydrolipoamide) reversible (EC 2.3.1.12), encoded by WP_028312513.1.

Respiration
- ATP + Diphosphate => ADP + Inorganic triphosphate in the cytosol. Polyphosphate kinase, encoded by WP_028312482.1 or WP_051378026.1.
- ATP + Phosphate => ADP + Diphosphate in the cytosol. Polyphosphate kinase, encoded by WP_051378026.1.

Vitamin B6 metabolism
- O2 + Pyridoxine => Hydrogen peroxide + Pyridoxal in the cytosol. Pyridoxine oxidase (EC 1.4.3.5), encoded by WP_028310165.1 or WP_028311203.1.

Alternate Carbon source
- H2O + Raffinose => D-Fructose + Melibiose in the periplasm. Raffinose hydrolase (EC 3.2.1.26), no gene assigned.

Carbon fixation
- O2 + D-Ribulose 1,5-bisphosphate => 2-Phosphoglycolate + 3-Phospho-D-glycerate + 2 H+ in the cytosol. Ribulose-bisphosphate carboxylase (EC 4.1.1.39), encoded by WP_028312161.1 and WP_028312162.1.

Oxidoreduction of electron transfer metabolites
- H+ + NADPH + Succinyl-CoA <=> CoA + NADP+ + Succinic semialdehyde in the cytosol. Succinyl-coA reductase (NADPH) (EC 1.2.1.76), encoded by WP_028311051.1.

SUCC transport
- ATP [cytosol] + H2O [cytosol] + Succinate [extracellular space] => ADP [cytosol] + H+ [cytosol] + Phosphate [cytosol] + Succinate [cytosol]. Succinate transport via ABC system, encoded by WP_034410945.1.

Lipopolysaccharide biosynthesis
- DTDP-L-rhamnose + NADP+ <=> DTDP-4-dehydro-6-deoxy-L-mannose + H+ + NADPH in the cytosol. DTDP-4-dehydrorhamnose reductase (EC 1.1.1.133), no gene assigned.

Cofactor and Prosthetic Group Metabolism
- Hydrogen peroxide + Reduced thioredoxin => 2 H2O + Oxidized thioredoxin in the cytosol. Hydrogen peroxide reductase (thioredoxin) (EC 1.11.1.16), encoded by (WP_028310648.1 and WP_028311389.1) or (WP_028310778.1 and WP_028311174.1) or (WP_028311174.1 and WP_028312928.1).

ATP-driven transport
- ATP [cytosol] + H2O [cytosol] + L-Threonine [extracellular space] => ADP [cytosol] + H+ [cytosol] + Phosphate [cytosol] + L-Threonine [cytosol]. L-threonine transport via ABC system, encoded by WP_028310213.1 and WP_028310214.1 and WP_028312064.1 and WP_084544819.1 and WP_084545016.1.

Tryptophan metabolism
- 2-Oxoglutarate + L-Tryptophan <=> L-Glutamate + Indolepyruvate in the cytosol. Tryptophan transaminase (EC 2.6.1.27), encoded by WP_028311794.1 or WP_051379017.1 or WP_084544584.1 or WP_084544841.1.

UREA CYCLE
- 2 H+ + H2O + Urea => CO2 + 2 Ammonium in the cytosol. Urease (EC 3.5.1.5), encoded by (WP_028311056.1 and WP_028311057.1 and WP_028311059.1) or (WP_028311056.1 and WP_028311057.1 and WP_028311059.1 and WP_028312678.1 and WP_051378350.1 and WP_051379004.1 and WP_084545284.1).